Organism: Halomonas halmophila. Proteins placed by automatic annotation (unreviewed entries).

Other members. Genes: nirB (HHA01_05250, A0A4Y4F326)

Pathway: nitrate reduction (assimilation) (nitrogen metabolism) in Halomonas halmophila.
